Organism: Flexivirga aerilata. Proteins placed by automatic annotation (unreviewed entries).

Member: N-acetylmuramic acid 6-phosphate etherase (EC 4.2.1.126). Genes: murQ (HJ588_03375, A0A849ACR7)
  N-acetyl-D-muramate 6-phosphate + H2O = N-acetyl-D-glucosamine 6-phosphate + (R)-lactate [RHEA:26410]

Pathway: N-acetylmuramate degradation (amino-sugar metabolism) in Flexivirga aerilata.
